Biotin biosynthesis in Streptacidiphilus pinicola

Class: Cofactor biosynthesis. Proteins placed by automatic annotation (unreviewed entries).

Sub-pathway: 7,8-diaminononanoate from 8-amino-7-oxononanoate (SAM route)
Step 1 of 1: adenosylmethionine--8-amino-7-oxononanoate transaminase (EC 2.6.1.62). Genes: bioA (DN069_24785, A0A2X0IDC3)
  (8S)-8-amino-7-oxononanoate + S-adenosyl-L-methionine = S-adenosyl-4-methylsulfanyl-2-oxobutanoate + (7R,8S)-7,8-diammoniononanoate [RHEA:16861]

Sub-pathway: biotin from 7,8-diaminononanoate
Step 1 of 2: dethiobiotin synthase (EC 6.3.3.3). Genes: bioD (DN069_24780, A0A2X0ID96)
  (7R,8S)-7,8-diammoniononanoate + CO2 + ATP = (4R,5S)-dethiobiotin + ADP + phosphate + 3 H(+) [RHEA:15805]
Step 2 of 2: biotin synthase (EC 2.8.1.6). Genes: bioB (DN069_24790, A0A2X0IH87)
  (4R,5S)-dethiobiotin + (sulfur carrier)-SH + 2 reduced [2Fe-2S]-[ferredoxin] + 2 S-adenosyl-L-methionine = (sulfur carrier)-H + biotin + 2 5'-deoxyadenosine + 2 L-methionine + 2 oxidized [2Fe-2S]-[ferredoxin] [RHEA:22060]
